Organism: Zea mays
Source: MapMan bin assignment (PLAZA 5.0)

Genes assigned to this bin (4):
- LOC100282216 (prostaglandin E synthase 3)
- LOC100282592 (uncharacterized LOC100282592)
- LOC100856929 (co-chaperone protein SBA1)
- Zm00001eb052800

MapMan bin: Protein homeostasis > protein quality control > Hsp90 chaperone system > Hsp90-co-chaperone (P23)
Identifier: 19.1.6.2
Parent bin: Protein homeostasis > protein quality control > Hsp90 chaperone system
